Organism: Rattus norvegicus

Inferred computationally, by protein orthology, from the curated human pathway; names of forms and residue numbers follow that pathway's proteins.

Steps in order:

Step 1. Formation of eEF1B complex
Reaction: B5DEN5 + EEF1G + EEF1D -> eEF1B complex
Compartment: cytosol
Where:
  eEF1B complex = complex of B5DEN5, EEF1G, EEF1D
Evidence (PubMed): 20964681
Next: step 2

Step 2. Regeneration of eEF1A:GTP by eEF1B activity
Reaction: eEF1B complex + GTP + eEF1A:GDP -> eEF1B:GDP exchange complex + eEF1A:GTP
Compartment: cytosol
Catalyst: eEF1B complex, guanyl-nucleotide exchange factor activity
Where:
  eEF1A:GDP = complex of GDP, EEF1A1
  eEF1B:GDP exchange complex = complex of GDP, eEF1B complex
  eEF1A:GTP = complex of EEF1A1, GTP
Evidence (PubMed): 3276514, 2207149, 10368288

Members (sub-pathways included) (5): B5DEN5, Eef1a1, Eef1d, Eef1g, Eef2

These steps make up the pathway: Eukaryotic Translation Elongation
Reactome R-RNO-156842; GO: translational elongation (GO:0006414)

Part of: Translation
Contains the pathways:
- Peptide chain elongation

Evidence (PubMed): 9265629, 15189156